Organism: Gossypium hirsutum
Source: MapMan bin assignment (PLAZA 5.0)

Genes assigned to this bin (4):
Gohir.A09G055300, Gohir.A11G264700, Gohir.D09G054200, Gohir.D11G274900

MapMan bin: Cell cycle organisation > cytokinesis > phragmoplast disassembly > NACK-PQR signalling pathway > MAPKK-kinase (NPK/ANP)
Identifier: 13.4.4.1.2
Parent bin: Cell cycle organisation > cytokinesis > phragmoplast disassembly > NACK-PQR signalling pathway
